MapMan bin: Solute transport > channels > VIC superfamily > voltage-gated potassium cation channel (TPK/KCO)
Species: Cardamine hirsuta
Database: MapMan bin assignment (PLAZA 5.0)
Identifier: 24.3.2.3
Parent bin: Solute transport > channels > VIC superfamily

Genes assigned to this bin (8):
- CARHR268940
- CARHR175430
- CARHR175420
- CARHR249800
- CARHR224910
- CARHR175410
- CARHR001820
- CARHR268950
